# Nitrogen metabolism - Saccharomonospora viridis
KEGG pathway svi00910
Organism: Saccharomonospora viridis (Prokaryotes > Bacteria > Actinomycetota > Saccharomonospora)
Projected from a reference pathway through KEGG orthologs, so not all of it need apply to this organism.
Class: Metabolism > Energy metabolism

The biological process of the nitrogen cycle is a complex interplay among different microorganisms catalyzing different reactions, where nitrogen is found in various oxidation states ranging from +5 in nitrate to -3 in ammonia. The core nitrogen cycle involves four reduction pathways and two oxidation pathways. Nitrogen fixation is the process of reducing atmospheric molecular nitrogen to ammonia, a biologically useful reduced form incorporated into amino acids and other vital compounds. The ability of fixing atmospheric nitrogen by the nitrogenase enzyme complex is present in restricted prokaryotes (diazotrophs). The other reduction pathways are assimilatory nitrate reduction and dissimilatory nitrate reduction both for conversion to ammonia, and denitrification. Denitrification is a respiration in which nitrate or nitrite is reduced as a terminal electron acceptor under low oxygen or anoxic conditions, producing gaseous nitrogen compounds (N2, NO and N2O) to the atmosphere. The two oxidation pathways are nitrification and anaerobic ammonium oxidation (anammox). Nitrification is the oxidation of ammonia (NH3) with oxygen into nitrite followed by the oxidation of nitrite into nitrate. The first step is performed by ammonia-oxidizing microorganisms (e.g., Nitrosomonas and Nitrosococcus) and the second step by nitrite-oxidizing microorganisms (e.g., Nitrobacter). Anammox is a biochemical process of oxidizing ammonium (NH4+) into dinitrogen gas (N2) using nitrite as an electron acceptor. It occurs in the anammoxosome, a membrane bound compartment inside the cytoplasm, of anammox bacteria (e.g., Planctomycetes).

Reactions
  Ammonia => L-Glutamine. ATP + L-Glutamate + Ammonia <=> ADP + Orthophosphate + L-Glutamine (R00253, EC 6.3.1.2). Catalysed by glutamine synthetase: Svir_07430, Svir_07500.
  L-Glutamate <=> Ammonia. L-Glutamate + NAD+ + H2O <=> 2-Oxoglutarate + Ammonia + NADH + H+ (R00243, EC 1.4.1.2, 1.4.1.3). Catalysed by glutamate dehydrogenase (NAD(P)+): Svir_22490; glutamate dehydrogenase: Svir_11780.
  L-Glutamate <=> Ammonia. L-Glutamate + NADP+ + H2O <=> 2-Oxoglutarate + Ammonia + NADPH + H+ (R00248, EC 1.4.1.13, 1.4.1.3, 1.4.1.4). Catalysed by glutamate dehydrogenase (NAD(P)+): Svir_22490; glutamate dehydrogenase (NADP+): Svir_32600; glutamate synthase (NADPH) large chain: Svir_28040; glutamate synthase (NADPH) small chain: Svir_28030.
  L-Glutamine => L-Glutamate. 2 L-Glutamate + NADP+ <=> L-Glutamine + 2-Oxoglutarate + NADPH + H+ (R00114, EC 1.4.1.13). Catalysed by glutamate synthase (NADPH) large chain: Svir_28040; glutamate synthase (NADPH) small chain: Svir_28030.
  CO2 => HCO3-. HCO3- + H+ <=> CO2 + H2O (R10092, EC 4.2.1.1). Catalysed by carbonic anhydrase: Svir_35320.
  HCO3- + Cyanate => Carbamate. Cyanate + H+ + HCO3- <=> CO2 + Carbamate (R03546, EC 4.2.1.104). Catalysed by cyanate lyase: Svir_14070.
  2-Nitropropane => Nitrite. Ethylnitronate + Oxygen + Reduced FMN <=> Acetaldehyde + Nitrite + FMN + H2O (R00025, EC 1.13.12.16). Catalysed by nitronate monooxygenase: Svir_12730.
  Formamide => Ammonia + Formate. Formamide + H2O <=> Formate + Ammonia (R00524, EC 3.5.1.49). Catalysed by formamidase: Svir_19680, Svir_21390.
  Nitrile => Ammonia. Nitrile + 2 H2O <=> Carboxylate + Ammonia (R00540, EC 3.5.5.1). Catalysed by nitrilase: Svir_19670.
